A KEGG organism pathway
Organism: Gallaecimonas pentaromativorans 10A
Genes are placed on KEGG's reference pathway by orthology. The organism may not use every step.
Only part of this genome's gene assignments is listed here.

## Reactions
  L-Methionine => S-Adenosyl-L-methionine. Orthophosphate + Diphosphate + S-Adenosyl-L-methionine <=> ATP + L-Methionine + H2O (R00177, EC 2.5.1.6). Catalysed by S-adenosylmethionine synthetase: metK (AAHF08_02525).

This pathway is Biosynthesis of various plant secondary metabolites - Gallaecimonas pentaromativorans 10A.
KEGG pathway gpm00999
Class: Metabolism > Biosynthesis of other secondary metabolites
